Organism: Kribbella italica. Proteins placed by automatic annotation (unreviewed entries).

Member: glycerol-3-phosphate dehydrogenase [NAD(P)(+)] (EC 1.1.1.94); glycerol-3-phosphate dehydrogenase (NAD(+)) (EC 1.1.1.8). Genes: gpsA (HDA39_003316, A0A7W9MUU7)
  sn-glycerol 3-phosphate + NAD(+) = dihydroxyacetone phosphate + NADH + H(+) [RHEA:11092]
  sn-glycerol 3-phosphate + NADP(+) = dihydroxyacetone phosphate + NADPH + H(+) [RHEA:11096]

Pathway: glycerophospholipid metabolism (membrane lipid metabolism) in Kribbella italica.
